7,8-dihydroneopterin triphosphate biosynthesis in Salinibacterium amurskyense

Class: Cofactor biosynthesis. Proteins placed by automatic annotation (unreviewed entries).

Sub-pathway: 7,8-dihydroneopterin triphosphate from GTP
Step 1 of 1: GTP cyclohydrolase I (EC 3.5.4.16). Genes: folE (CLV85_0572, A0A2M9D6R4)
  GTP + H2O = 7,8-dihydroneopterin 3'-triphosphate + formate + H(+) [RHEA:17473]
